Gut microbiome atlas model msp_1479, a genome-scale metabolic model of unclassified Clostridium (metagenomic species pangenome msp_1479): subsystems with one or two reactions
The model file names no subsystems; reactions are grouped by the subsystem or pathway that their identifiers have in BiGG, VMH, KEGG or MetaCyc, so a group may be only a fragment of its pathway.

(aminomethyl)phosphonate degradation
- H2O + PPi -> 2 Phosphate + 2 H+ in the cytosol. Pyrophosphate phosphohydrolase (EC 3.6.1.1), no gene assigned.

pyruvate fermentation to acetate and lactate I
- NAD + CoA + Pyruvate -> NADH + CO2 + Acetyl-CoA in the cytosol. pyruvate:NAD+ 2-oxidoreductase (CoA-acetylating) (EC 1.2.4.1, 1.8.1.4, 2.3.1.12, 1.2.1.51), no gene assigned.

Taurine and hypotaurine metabolism
- ADP + Acetylphosphate -> ATP + Acetate + H+ in the cytosol. ATP:acetate phosphotransferase (EC 2.7.2.1, 2.7.2.15), no gene assigned.

D-Alanine metabolism
- L-Alanine <-> D-Alanine in the cytosol. L-Alanine racemase (EC 5.1.1.1), no gene assigned.
- ATP + 2 D-Alanine -> ADP + Phosphate + H+ + Ala-Ala in the cytosol. D-AlanineD-Alanine ligase (ADP-forming) (EC 6.3.2.4), no gene assigned.

Synthesis and degradation of ketone bodies
- HMG-CoA <-> Acetyl-CoA + Acetoacetate in the cytosol. (S)-3-Hydroxy-3-methylglutaryl-CoA acetoacetate-lyase (EC 4.1.3.4), no gene assigned.
- Succinyl-CoA + Acetoacetate <-> Succinate + Acetoacetyl-CoA in the cytosol. Succinyl-CoA:3-oxo-acid CoA-transferase (EC 2.8.3.5), no gene assigned.

superpathway of chorismate metabolism
- H2O + GTP -> Formate + H+ + 7,8-Dihydroneopterin 3'-triphosphate in the cytosol. GTP 7,8-8,9-dihydrolase (EC 3.5.4.16), no gene assigned.

S-methyl-5-thio-alpha-D-ribose 1-phosphate degradation II
- MTTL + O-Acetyl-L-homoserine -> Acetate + L-Methionine + H+ in the cytosol. O-Acetyl-L-homoserine acetate-lyase (adding methanethiol) (EC 2.5.1.49, 4.2.99.10), no gene assigned.

Sulfur metabolism
- 3 NADPH + 4 H+ + Sulfite -> 3 H2O + 3 NADP + H2S in the cytosol. hydrogen-sulfide:NADP+ oxidoreductase (EC 1.8.1.2, 1.8.2.2), no gene assigned.

Carbon fixation in photosynthetic organisms
- D-fructose-6-phosphate + Glyceraldehyde3-phosphate <-> D-Xylulose5-phosphate + D-Erythrose4-phosphate in the cytosol. D-Fructose 6-phosphate:D-glyceraldehyde-3-phosphate glycolaldehyde (EC 2.2.1.1), no gene assigned.
- Sedoheptulose 1,7-bisphosphate <-> Glycerone-phosphate + D-Erythrose4-phosphate in the cytosol. Sedoheptulose 1,7-bisphosphate D-glyceraldehyde-3-phosphate-lyase (EC 4.1.2.13), no gene assigned.

Fatty acid elongation
- CoA + 3-Oxohexanoyl-CoA -> Acetyl-CoA + Butyryl-CoA in the cytosol. Acetyl-CoA:acetyl-CoA C-acetyltransferase (EC 2.3.1.9, 2.3.1.16), no gene assigned.

Aminobenzoate degradation
- H+ + 4-Hydroxybenzoate -> CO2 + Phenol in the cytosol. 4-Hydroxybenzoate carboxy-lyase (EC 4.1.1.61), no gene assigned.

L-idonate degradation
- NADH + H+ + 5-Dehydrogluconate -> NAD + GLCN in the cytosol. D-Gluconate:NAD+ 5-oxidoreductase (EC 1.1.1.69), no gene assigned.
- NADPH + H+ + 5-Dehydrogluconate -> NADP + GLCN in the cytosol. D-Gluconate:NADP+ 5-oxidoreductase (EC 1.1.1.69), no gene assigned.

sedoheptulose bisphosphate bypass
- ATP + Sedoheptulose7-phosphate -> ADP + Sedoheptulose 1,7-bisphosphate in the cytosol. ATP:Sedoheptulose 7-phosphate 1-phosphotransferase (EC 2.7.1.11), no gene assigned.

Benzoate degradation
- NADPH + H+ + Acetoacetyl-CoA -> NADP + (S)-3-Hydroxybutyryl-CoA in the cytosol. (S)-3-Hydroxybutanoyl-CoA:NADP+ oxidoreductase (EC 1.1.1.157), no gene assigned.
- NADH + H+ + 2-Oxocyclohexane-1-carbonyl-CoA -> NAD + 2-Hydroxycyclohexane-1-carboxyl-CoA in the cytosol. rxn03864 (EC 1.1.1.-), no gene assigned.

L-lysine biosynthesis I
- Pyruvate + L-Aspartate4-semialdehyde -> 2 H2O + H+ + Dihydrodipicolinate in the cytosol. L-Aspartate-4-semialdehyde hydro-lyase (adding pyruvate and (EC 4.2.1.52), no gene assigned.

Cyanoamino acid metabolism
- H2O + (R)-Amygdalin -> D-Glucose + (R)-Prunasin in the cytosol. amygdalin beta-glucosidase (EC 3.2.1.117), no gene assigned.
- H2O + (R)-Prunasin -> D-Glucose + Mandelonitrile in the cytosol. (R)-Prunasin beta-D-glucohydrolase (EC 3.2.1.118), no gene assigned.

glycocholate metabolism (bacteria)
- NADH + H+ + 3alpha,12alpha-Dihydroxy-7-oxo-5beta-cholanate -> NAD + Cholate in the cytosol. 3alpha,7alpha,12alpha-Trihydroxy-5beta-cholanate:NAD+ (EC 1.1.1.159), no gene assigned.

phenylmercury acetate degradation
- NADP + Hg -> NADPH + H+ + Hg2+ in the cytosol. Hg:NADP+ oxidoreductase (EC 1.16.1.1), no gene assigned.

Ascorbate and aldarate metabolism
- 2 H2O + NAD + Glucurone -> NADH + 3 H+ + D-Glucarate in the cytosol. D-Glucuronolactone:NAD+ oxidoreductase (EC 1.2.1.3), no gene assigned.
- L-Ascorbate + H+ + Protein N-pros-phosphohistidine -> Protein histidine + L-Ascorbate 6-phosphate in the cytosol. rxn07486 (EC 2.7.1.69), no gene assigned.

Lysine degradation
- H2O + NAD + 4-Trimethylammoniobutanal -> NADH + 2 H+ + gamma-butyrobetaine in the cytosol. 4-Trimethylammoniobutanal:NAD+ 1-oxidoreductase (EC 1.2.1.3, 1.2.1.47), no gene assigned.
- Glycine + 4-Trimethylammoniobutanal <-> 3-Hydroxy-N6,N6,N6-trimethyl-L-lysine in the cytosol. 5,10-Methylenetetrahydrofolate:glycine hydroxymethyltransferase (EC 2.1.2.1, 4.1.2.-), no gene assigned.

superpathway of seleno-compound metabolism
- O-Acetyl-L-serine + Selenide <-> Acetate + H+ + Selenocysteine in the cytosol. O3-Acetyl-L-serine acetate-lyase (adding hydrogen sulfide) (EC 2.5.1.47), no gene assigned.

Selenocompound metabolism
- H2O + Selenomethionine <-> NH3 + 2-Oxobutyrate + Methaneselenol in the cytosol. Selenomethionine methanethiol-lyase (deaminating) (EC 4.4.1.11), no gene assigned.
- 3 NADPH + 3 H+ + Selenite -> 3 H2O + 3 NADP + Selenide in the cytosol. Hydrogen selenide:NADP+ oxidoreductase (EC 1.8.1.-), no gene assigned.

lactose degradation II
- H2O + 3-Ketolactose -> beta-D-Glucose + 3-Keto-beta-D-galactose in the cytosol. 3-Ketolactose galactohydrolase (EC 3.2.1.23), no gene assigned.

poly(ribitol phosphate) wall teichoic acid biosynthesis I (B. subtilis)
- UDP-N-acetyl-D-mannosamine + Undecaprenyl diphospho N-acetyl-glucosamine <-> UDP + N-Acetyl-beta-D-mannosaminyl-1,4-N-acetyl-D- glucosaminyldiphosphoundecaprenol in the cytosol. UDP-N-acetyl-D-mannosamine:N-acetyl-beta-D- (EC 2.4.1.187), no gene assigned.

acetyl-CoA fermentation to butanoate II
- NADPH + H+ + Acetoacetyl-CoA -> NADP + 3-Hydroxybutanoyl-CoA in the cytosol. (S)-3-Hydroxybutanoyl-CoA:NADP+ oxidoreductase (EC 1.1.1.157), no gene assigned.

Limonene and pinene degradation
- H2O + NAD + Perillaldehyde -> NADH + 2 H+ + Perillic acid in the cytosol. Aldehyde:NAD+ oxidoreductase (EC 1.2.1.3), no gene assigned.

Biosynthesis of ansamycins
- ribose-5-phosphate + Aminofructose 6-phosphate -> Sedoheptulose7-phosphate + Iminoerythrose 4-phosphate in the cytosol. sedoheptulose-7-phosphate:D-glyceraldehyde-3-phosphate (EC 2.2.1.1), no gene assigned.

Naphthalene degradation
- NADH + H+ + 1-Naphthaldehyde -> NAD + 1-Naphthalenemethanol in the cytosol. alcohol:NAD+ oxidoreductase (EC 1.1.1.1), no gene assigned.
- NADH + H+ + 2-Naphthaldehyde -> NAD + (2-Naphthyl)methanol in the cytosol. alcohol:NAD+ oxidoreductase (EC 1.1.1.1), no gene assigned.

Metabolism of xenobiotics by cytochrome P450
- NAD + Chloral hydrate -> NADH + 2 H+ + Trichloroacetate in the cytosol. Chloral:NAD(P)+ oxidoreductase (EC 1.2.1.5), no gene assigned.

adenosylcobalamin biosynthesis II (aerobic)
- S-Adenosyl-homocysteine + H+ + Precorrin 2 -> S-Adenosyl-L-methionine + Precorrin 1 in the cytosol. S-adenosyl-L-methionine:precorrin-1 C-methyltransferase (EC 2.1.1.107), no gene assigned.
- S-Adenosyl-homocysteine + H+ + Precorrin 1 -> S-Adenosyl-L-methionine + UroporphyrinogenIII in the cytosol. S-adenosyl-L-methionine:uroporphyrinogen-III C-methyltransferase (EC 2.1.1.107), no gene assigned.

long-chain fatty acid activation
- ATP + CoA + H+ + Myristic acid -> PPi + AMP + Myristoyl-CoA in the cytosol. fatty-acid--CoA ligase (tetradecanoate) (EC 6.2.1.3), no gene assigned.

S-adenosyl-L-methionine cycle I
- S-Ribosylhomocysteine -> Homocysteine + 4-5-dihydroxy-2-3-pentanedione in the cytosol. S-(5-deoxy-D-ribos-5-yl)-L-homocysteine homocysteine-lyase (EC 4.4.1.21), no gene assigned.

Inositol phosphate metabolism
- H2O + 1-Phosphatidyl-myo-inositol -> Inositol 1-phosphate + 1,2-Diacyl-sn-glycerol in the cytosol. 1-Phosphatidyl-D-myo-inositol inositolphosphohydrolase (EC 3.1.4.3, 4.6.1.13), no gene assigned.

Ether lipid metabolism
- Acyl-CoA + 1-Alkyl-sn-glycero-3-phosphate -> CoA + 2-Acyl-1-alkyl-sn-glycero-3-phosphate in the cytosol. Acetyl-CoA:1-alkyl-sn-glycero-3-phosphate 2-O-acetyltransferase (EC 2.3.1.51), no gene assigned.
- H2O + H+ + Plasmenylethanolamine -> Phosphoethanolamine + 1-Alkenyl-2-acylglycerol in the cytosol. Plasmenylethanolamine ethanolamine phosphohydrolase (EC 3.1.4.3), no gene assigned.

Glycosphingolipid biosynthesis - ganglio series
- H2O + GM2 -> N-Acetyl-D-chondrosamine + GM3 in the cytosol. N-Acetyl-D-galactosaminyl-(N-acetylneuraminyl)-D-galactosyl-D- (EC 3.2.1.52), no gene assigned.

Penicillin and cephalosporin biosynthesis
- H2O + Penam -> H+ + Penicilloic acid in the cytosol. Penicillin hydrolase (EC 3.5.2.6), no gene assigned.

UREA CYCLE
- 2 ATP + NH3 + H2CO3 -> 2 ADP + Phosphate + H+ + Carbamoylphosphate in the cytosol. rxn07456 (EC 6.3.5.5), no gene assigned.

vancomycin resistance I
- H2O + Ala-Ala <-> 2 D-Alanine in the cytosol. D-Ala-D-Ala dipeptidase (EC 3.4.13.22, 3.4.17.14), no gene assigned.

Biosynthesis of unsaturated fatty acids
- NADPH + H+ + 3-Oxostearoyl-CoA -> NADP + 3-Hydroxystearoyl-CoA in the cytosol. rxn07573 (EC 1.1.1.-), no gene assigned.

Geraniol degradation
- H2O + NAD + (R)-(+)-Citronellal -> NADH + 2 H+ + Citronellate in the cytosol. rxn07876 (EC 1.2.1.-), no gene assigned.
- H2O + NAD + (S)-(-)-Citronellal -> NADH + 2 H+ + Citronellate in the cytosol. rxn07885 (EC 1.2.1.-), no gene assigned.

superpathway of cytosolic glycolysis (plants), pyruvate dehydrogenase and TCA cycle
- NAD + CoA + 2-Oxoglutarate -> NADH + CO2 + Succinyl-CoA in the cytosol. 2-Oxogluterate dehydrogenase (EC 1.2.4.2, 1.8.1.4, 2.3.1.61), no gene assigned.

superpathway of branched chain amino acid biosynthesis
- NADPH + H+ + 2-Aceto-2-hydroxybutanoate -> NADP + 2,3-Dihydroxy-3-methylvalerate in the cytosol. ketol-acid reductoisomerase (2-Acetolactate) (EC 1.1.1.86), no gene assigned.

superpathway of phospholipid biosynthesis I (bacteria)
- Glycerol-3-phosphate + strcoa -> CoA + 1-octadecanoyl-sn-glycerol 3-phosphate in the cytosol. stearoyl-glycerol-3-phosphate O-acyltransferase (EC 2.3.1.15), no gene assigned.

Flavone and flavonol biosynthesis
- H2O + Luteolin 7-O-[beta-D-glucuronosyl-(1->2)-beta-D-glucuronide]-4'-O-beta-D- glucuronide -> Glucuronate + Luteolin 7-O-beta-D-diglucuronide in the cytosol. beta-D-glucuronoside glucuronosohydrolase (EC 3.2.1.31), no gene assigned.

Phosphonate and phosphinate metabolism
- Acetyl-CoA + Demethylphosphinothricin <-> CoA + N-Adpt in the cytosol. acetyl-CoA:demethylphosphinothricin N-acetyltransferase (EC 2.3.1.-, 2.3.1.183), no gene assigned.

ketogluconate metabolism
- NADP + L-Sorbosonate <-> NADPH + H+ + 2,5-diketo-D-gluconate in the cytosol. 2-dehydro-L-idonate:NADP+ 5-oxidoreductase (EC 1.1.1.274), no gene assigned.

ATP biosynthesis
- ADP [cytosol] + Phosphate [cytosol] + 4 H+ [extracellularC] -> H2O [cytosol] + ATP [cytosol] + 3 H+ [cytosol]. ATP synthase (four protons for one ATP) (periplasm) (EC 3.6.3.14, 7.1.2.2), no gene assigned.

L-leucine degradation I
- ADP + Phosphate + Isovaleryl-CoA -> ATP + CoA + Isovaleric acid in the cytosol. 4-Methyl-2-oxopentanoate:NAD+ oxidoreductase (EC 1.2.1.25), no gene assigned.